trehalose biosynthesis I

Organism: Zea mays M162W
Source: MaizeGDB_E2P2_M162W E2P2 pathway table (computationally predicted pathway/genome database)

Reaction steps:
1. UDP-α-D-glucose + D-glucopyranose 6-phosphate => α,α-trehalose 6-phosphate + UDP + H+ (EC 2.4.1.15; TREHALOSE6PSYN-RXN)
   enzyme: alpha,alpha-trehalose-phosphate synthase (UDP-forming), encoded by Zm00033ab010050, Zm00033ab043210, Zm00033ab044720, Zm00033ab097950, Zm00033ab104080, Zm00033ab106210, Zm00033ab159940, Zm00033ab159950, Zm00033ab162240, Zm00033ab162250, Zm00033ab177600, Zm00033ab187010, Zm00033ab188970, Zm00033ab198120, Zm00033ab198130, Zm00033ab204750, Zm00033ab207030, Zm00033ab220780, Zm00033ab249630, Zm00033ab272540, Zm00033ab299210, Zm00033ab310760, Zm00033ab331120, Zm00033ab374550, Zm00033ab383550, Zm00033ab392650, Zm00033ab404060, Zm00033ab406130, Zm00033ab409070, Zm00033ab409080, Zm00033ab423260, Zm00033ab423270
2. α,α-trehalose 6-phosphate + H2O => α,α-trehalose + phosphate (EC 3.1.3.12; TREHALOSEPHOSPHA-RXN)
   enzyme: trehalose-phosphatase, encoded by Zm00033ab010050, Zm00033ab019580, Zm00033ab044630, Zm00033ab044720, Zm00033ab103830, Zm00033ab104080, Zm00033ab110700, Zm00033ab115250, Zm00033ab159950, Zm00033ab162240, Zm00033ab162250, Zm00033ab188970, Zm00033ab204750, Zm00033ab206330, Zm00033ab264400, Zm00033ab270240, Zm00033ab272540, Zm00033ab299210, Zm00033ab330060, Zm00033ab331120, Zm00033ab347760, Zm00033ab347780, Zm00033ab394050, Zm00033ab409070, Zm00033ab414070

Genes (45): Zm00033ab010050, Zm00033ab043210, Zm00033ab044720, Zm00033ab097950, Zm00033ab104080, Zm00033ab106210, Zm00033ab159940, Zm00033ab159950, Zm00033ab162240, Zm00033ab162250, Zm00033ab177600, Zm00033ab187010, Zm00033ab188970, Zm00033ab198120, Zm00033ab198130, Zm00033ab204750, Zm00033ab207030, Zm00033ab220780, Zm00033ab249630, Zm00033ab272540, Zm00033ab299210, Zm00033ab310760, Zm00033ab331120, Zm00033ab374550, Zm00033ab383550, Zm00033ab392650, Zm00033ab404060, Zm00033ab406130, Zm00033ab409070, Zm00033ab409080, Zm00033ab423260, Zm00033ab423270, Zm00033ab019580, Zm00033ab044630, Zm00033ab103830, Zm00033ab110700, Zm00033ab115250, Zm00033ab206330, Zm00033ab264400, Zm00033ab270240, Zm00033ab330060, Zm00033ab347760, Zm00033ab347780, Zm00033ab394050, Zm00033ab414070

Identifier: TRESYN-PWY
Synonyms: trehalose biosynthesis
Pathway class: Trehalose Biosynthesis
Linked pathways: α,α-trehalose -> trehalose degradation II (cytosolic)
Evidence in the reference record: experimental

Summary (from the reference record of this pathway):
General Information: α,α-trehalose is a disaccharide widespread among microorganisms and invertebrates [PMID 4377836], where it plays a role in stress protection, particularly with regard to desiccation, freezing, and heat stress [PMID 2256682, 9302019]. Until recently, it was thought that plants did not produce trehalose. However, using GC-MS and NMR analysis, trehalose was shown to be produced in Arabidopsis [PMID 11520870]. In fact, an Arabidopsis mutant with a T-DNA insertion disrupting AtTPS1 is embryo lethal, indicating that trehalose synthesis plays an essential role in plants [PMID 11851922]. The biosynthesis pathway is the same for all species and comprises two steps: the formation of α,α-trehalose 6-phosphate from glucose and glucose 6-phosphate by a trehalose-6-phosphate synthase (TPS) and the conversion of this compound into trehalose by a trehalose-phosphatase (TPP). In Arabidopsis, a large number of genes were shown to be structurally related to both TPSs and TPPs [PMID 11701378], however, only a handful have been shown so far to possess those activities [PMID 11520870].
